Organism: Petunia inflata
Source: PlantRegMap
Method: promoter scan with the factor's binding motif, no further support

Genes with the motif in their promoter (682):
Peinf101Ctg11507293t00001, Peinf101Ctg12569579g00001, Peinf101Ctg13501962g00003, Peinf101Ctg13512538g00002, Peinf101Ctg13560070g00001, Peinf101Ctg13560756g00001, Peinf101Ctg13600234g00002, Peinf101Ctg13609944g00003, Peinf101Ctg13670289g00004, Peinf101Ctg13775768g00003, Peinf101Ctg13787000g00004, Peinf101Scf00001g17033, Peinf101Scf00001g22028, Peinf101Scf00001g23027, Peinf101Scf00003g00010, Peinf101Scf00003g01008, Peinf101Scf00004g01027, Peinf101Scf00009g18013, Peinf101Scf00013g10014, Peinf101Scf00013g11014, Peinf101Scf00013g11016, Peinf101Scf00019g10004, Peinf101Scf00019g24014, Peinf101Scf00022g02026, Peinf101Scf00022g05035,
Peinf101Scf00022g05064, Peinf101Scf00026g01013, Peinf101Scf00032g04019, Peinf101Scf00032g06012, Peinf101Scf00032g23027, Peinf101Scf00049g00022, Peinf101Scf00049g00023, Peinf101Scf00049g04032, Peinf101Scf00049g05012, Peinf101Scf00049g05038, Peinf101Scf00049g09005, Peinf101Scf00049g13023, Peinf101Scf00049g13028, Peinf101Scf00049g14015, Peinf101Scf00052g03007, Peinf101Scf00052g06031, Peinf101Scf00056g00028, Peinf101Scf00056g18034, Peinf101Scf00061g04022, Peinf101Scf00062g04017, Peinf101Scf00066g01001, Peinf101Scf00066g02056, Peinf101Scf00070g02003, Peinf101Scf00070g02011, Peinf101Scf00073g07010,
Peinf101Scf00073t21001, Peinf101Scf00076g19013, Peinf101Scf00078g04011, Peinf101Scf00079g00022, Peinf101Scf00095g08011, Peinf101Scf00095g10006, Peinf101Scf00095g10007, Peinf101Scf00095g11039, Peinf101Scf00096g00019, Peinf101Scf00100g07007, Peinf101Scf00100g14005, Peinf101Scf00102g15006, Peinf101Scf00102g44014, Peinf101Scf00107g04016, Peinf101Scf00107g04022, Peinf101Scf00116g06003, Peinf101Scf00120g10005, Peinf101Scf00120g14028, Peinf101Scf00123g13008, Peinf101Scf00125g06032, Peinf101Scf00132g12006, Peinf101Scf00132t06001, Peinf101Scf00133g03001, Peinf101Scf00137g04012, Peinf101Scf00137t05001,
Peinf101Scf00137t05002, Peinf101Scf00141g00013, Peinf101Scf00142g08001, Peinf101Scf00142g13002, Peinf101Scf00142t16001, Peinf101Scf00144g01012, Peinf101Scf00144g04023, Peinf101Scf00145g23014, Peinf101Scf00146g00005, Peinf101Scf00146g01048, Peinf101Scf00146g12032, Peinf101Scf00146g15055, Peinf101Scf00146g18036, Peinf101Scf00146g18049, Peinf101Scf00148g03001, Peinf101Scf00148g04001, Peinf101Scf00148g05021, Peinf101Scf00149g04010, Peinf101Scf00149g05037, Peinf101Scf00150g06001, Peinf101Scf00150g07015, Peinf101Scf00154g00018, Peinf101Scf00156g15010, Peinf101Scf00159g11008, Peinf101Scf00160g24010,
Peinf101Scf00160g24015, Peinf101Scf00167g05014, Peinf101Scf00169g09001, Peinf101Scf00169g23010, Peinf101Scf00173g02008, Peinf101Scf00174g02016, Peinf101Scf00175g13016, Peinf101Scf00178g11014, Peinf101Scf00179g08003, Peinf101Scf00181g05002, Peinf101Scf00187g03020, Peinf101Scf00187g04017, Peinf101Scf00190g00002, Peinf101Scf00190g00013, Peinf101Scf00191g01008, Peinf101Scf00191g02005, Peinf101Scf00191t47002, Peinf101Scf00197g09023, Peinf101Scf00197g12034, Peinf101Scf00197g26012, Peinf101Scf00200g01010, Peinf101Scf00204g10004, Peinf101Scf00214g04022, Peinf101Scf00216g05025, Peinf101Scf00218g02003,
Peinf101Scf00219g05011, Peinf101Scf00223g01011, Peinf101Scf00223g05012, Peinf101Scf00227g04011, Peinf101Scf00227g05007, Peinf101Scf00229g20030, Peinf101Scf00231g09013, Peinf101Scf00231g13015, Peinf101Scf00231g16010, Peinf101Scf00231g16014, Peinf101Scf00235g05005, Peinf101Scf00236g03020, Peinf101Scf00236g05003, Peinf101Scf00236g09003, Peinf101Scf00248g01004, Peinf101Scf00249g07002, Peinf101Scf00249g09002, Peinf101Scf00250g02055, Peinf101Scf00251g05001, Peinf101Scf00255g00002, Peinf101Scf00255g03029, Peinf101Scf00255g11043, Peinf101Scf00261g08002, Peinf101Scf00261g15016, Peinf101Scf00265g02011,
Peinf101Scf00265g03031, Peinf101Scf00267g22029, Peinf101Scf00269g01010, Peinf101Scf00276g10005, Peinf101Scf00277g11022, Peinf101Scf00278t05003, Peinf101Scf00281g01021, Peinf101Scf00284g04007, Peinf101Scf00297g04004, Peinf101Scf00304g22002, Peinf101Scf00310g05004, Peinf101Scf00310g06018, Peinf101Scf00316g07007, Peinf101Scf00318g03007, Peinf101Scf00321g04013, Peinf101Scf00330g01013, Peinf101Scf00336g08021, Peinf101Scf00336g15004, Peinf101Scf00337g01008, Peinf101Scf00337g05009, Peinf101Scf00337g07020, Peinf101Scf00350g00014, Peinf101Scf00357g08022, Peinf101Scf00357g11022, Peinf101Scf00359g00019,
Peinf101Scf00359g06009, Peinf101Scf00366g02024, Peinf101Scf00373g10013, Peinf101Scf00373g11016, Peinf101Scf00373g22015, Peinf101Scf00373g37002, Peinf101Scf00381g15028, Peinf101Scf00381g24002, Peinf101Scf00382g04006, Peinf101Scf00382g12002, Peinf101Scf00384g00012, Peinf101Scf00384g00015, Peinf101Scf00384g05022, Peinf101Scf00393g02018, Peinf101Scf00393g04002, Peinf101Scf00397g04004, Peinf101Scf00400g01001, Peinf101Scf00400g06026, Peinf101Scf00413g04019, Peinf101Scf00415g02015, Peinf101Scf00418g08003, Peinf101Scf00423g12007, Peinf101Scf00435g05004, Peinf101Scf00435g12015, Peinf101Scf00437g12002,
Peinf101Scf00439g00015, Peinf101Scf00439g02029, Peinf101Scf00441g05012, Peinf101Scf00442g02021, Peinf101Scf00444g06006, Peinf101Scf00444g19020, Peinf101Scf00445g01005, Peinf101Scf00445g23011, Peinf101Scf00456g02003, Peinf101Scf00457g09037, Peinf101Scf00457t28001, Peinf101Scf00459g01015, Peinf101Scf00461g01024, Peinf101Scf00461g10017, Peinf101Scf00468g01019, Peinf101Scf00471g04019, Peinf101Scf00471g18036, Peinf101Scf00475g00011, Peinf101Scf00476g06040, Peinf101Scf00476g08026, Peinf101Scf00487g20002, Peinf101Scf00494g01012, Peinf101Scf00494g01023, Peinf101Scf00494g03011, Peinf101Scf00497g03004,
Peinf101Scf00500g03036, Peinf101Scf00500g06032, Peinf101Scf00500g09023, Peinf101Scf00500g09029, Peinf101Scf00500g09035, Peinf101Scf00500g10003, Peinf101Scf00500g16037, Peinf101Scf00500t01001, Peinf101Scf00506g08021, Peinf101Scf00506g19021, Peinf101Scf00511t07001, Peinf101Scf00514g05008, Peinf101Scf00514g14011, Peinf101Scf00522g05011, Peinf101Scf00523g02037, Peinf101Scf00526g05016, Peinf101Scf00531g00001, Peinf101Scf00536g14017, Peinf101Scf00539g02002, Peinf101Scf00539g04005, Peinf101Scf00540g07022, Peinf101Scf00545g02013, Peinf101Scf00545g07016, Peinf101Scf00554g04031, Peinf101Scf00559g11009,
Peinf101Scf00559g11014, Peinf101Scf00559g16004, Peinf101Scf00562g00013, Peinf101Scf00564g04014, Peinf101Scf00569g09013, Peinf101Scf00570g06002, Peinf101Scf00571g23005, Peinf101Scf00575g01030, Peinf101Scf00575g07033, Peinf101Scf00577g03009, Peinf101Scf00577g05016, Peinf101Scf00578g04018, Peinf101Scf00584g01013, Peinf101Scf00586g05004, Peinf101Scf00586g07001, Peinf101Scf00586g11008, Peinf101Scf00586t09001, Peinf101Scf00590g00001, Peinf101Scf00590g12018, Peinf101Scf00590g19012, Peinf101Scf00590g25003, Peinf101Scf00590g42003, Peinf101Scf00594g00001, Peinf101Scf00594g11005, Peinf101Scf00594g14031,
Peinf101Scf00594g14032, Peinf101Scf00594g22021, Peinf101Scf00604g01021, Peinf101Scf00606g07017, Peinf101Scf00606g10032, Peinf101Scf00614g13014, Peinf101Scf00618g03017, Peinf101Scf00630g10013, Peinf101Scf00633g03023, Peinf101Scf00633g07040, Peinf101Scf00645g08021, Peinf101Scf00647g01008, Peinf101Scf00650g01007, Peinf101Scf00650g14033, Peinf101Scf00652g00016, Peinf101Scf00655g12001, Peinf101Scf00657g07004, Peinf101Scf00664g10005, Peinf101Scf00665g05005, Peinf101Scf00665g07034, Peinf101Scf00674g08013, Peinf101Scf00677g05009, Peinf101Scf00679g00017, Peinf101Scf00679g09012, Peinf101Scf00679g10005,
Peinf101Scf00680g00013, Peinf101Scf00680g05004, Peinf101Scf00692g09015, Peinf101Scf00692g16008, Peinf101Scf00692g18022, Peinf101Scf00696t00002, Peinf101Scf00699g02021, Peinf101Scf00713g09019, Peinf101Scf00719g05009, Peinf101Scf00721g03010, Peinf101Scf00723g06017, Peinf101Scf00723g07001, Peinf101Scf00728g05036, Peinf101Scf00731g00017, Peinf101Scf00734g05020, Peinf101Scf00736g11009, Peinf101Scf00736g23017, Peinf101Scf00745g00016, Peinf101Scf00746g08004, Peinf101Scf00752g03001, Peinf101Scf00753g16023, Peinf101Scf00762g12044, Peinf101Scf00768g03007, Peinf101Scf00774g02014, Peinf101Scf00782g05001,
Peinf101Scf00782g10006, Peinf101Scf00782g13019, Peinf101Scf00787g02037, Peinf101Scf00791g02004, Peinf101Scf00791g06002, Peinf101Scf00791g08033, Peinf101Scf00791g13042, Peinf101Scf00797g17004, Peinf101Scf00805g03011, Peinf101Scf00809g05027, Peinf101Scf00809g06019, Peinf101Scf00809g06020, Peinf101Scf00815g09004, Peinf101Scf00822g01003, Peinf101Scf00824g07047, Peinf101Scf00832g03004, Peinf101Scf00835g04018, Peinf101Scf00845g00008, Peinf101Scf00848g05016, Peinf101Scf00848g08008, Peinf101Scf00848g14009, Peinf101Scf00850g05006, Peinf101Scf00857g06001, Peinf101Scf00876g09020, Peinf101Scf00879g08022,
Peinf101Scf00879g21001, Peinf101Scf00887g01033, Peinf101Scf00887g05026, Peinf101Scf00887g05032, Peinf101Scf00889g01002, Peinf101Scf00889g03032, Peinf101Scf00889g07002, Peinf101Scf00889g09017, Peinf101Scf00889g10011, Peinf101Scf00889g10035, Peinf101Scf00889g12012, Peinf101Scf00889g15036, Peinf101Scf00889t14001, Peinf101Scf00901g04011, Peinf101Scf00905g02011, Peinf101Scf00923t00001, Peinf101Scf00930g05002, Peinf101Scf00930g14010, Peinf101Scf00957g00002, Peinf101Scf00959g03008, Peinf101Scf00959g06016, Peinf101Scf00960g00012, Peinf101Scf00961g06017, Peinf101Scf00962g04034, Peinf101Scf00962g05016,
Peinf101Scf00962g16031, Peinf101Scf00962g17013, Peinf101Scf00962g24033, Peinf101Scf00962g26011, Peinf101Scf00968g04031, Peinf101Scf00973g02006, Peinf101Scf00974g02018, Peinf101Scf00974g20004, Peinf101Scf00978g04004, Peinf101Scf00981g01037, Peinf101Scf00982g06019, Peinf101Scf00985g08018, Peinf101Scf00990g02020, Peinf101Scf00997g14007, Peinf101Scf01007g02017, Peinf101Scf01016g03018, Peinf101Scf01020g02007, Peinf101Scf01022g08006, Peinf101Scf01032g01008, Peinf101Scf01033g00010, Peinf101Scf01035g01034, Peinf101Scf01044g03029, Peinf101Scf01048g03012, Peinf101Scf01061t01001, Peinf101Scf01077g15032,
Peinf101Scf01093g03003, Peinf101Scf01093g12017, Peinf101Scf01097g08023, Peinf101Scf01097g09021, Peinf101Scf01099g05011, Peinf101Scf01099t02001, Peinf101Scf01103g01008, Peinf101Scf01103g03006, Peinf101Scf01113g00019, Peinf101Scf01120g01012, Peinf101Scf01123g11013, Peinf101Scf01123g14008, Peinf101Scf01134g05005, Peinf101Scf01142g01025, Peinf101Scf01142g01027, Peinf101Scf01142g02027, Peinf101Scf01145g08012, Peinf101Scf01171g02035, Peinf101Scf01171g02040, Peinf101Scf01172g00007, Peinf101Scf01174g04004, Peinf101Scf01175g07020, Peinf101Scf01176g00014, Peinf101Scf01178g04021, Peinf101Scf01178g06005,
Peinf101Scf01179g01009, Peinf101Scf01186g02013, Peinf101Scf01186g03003, Peinf101Scf01186g06026, Peinf101Scf01186g07019, Peinf101Scf01192g09063, Peinf101Scf01198g00018, Peinf101Scf01201g06011, Peinf101Scf01202g01008, Peinf101Scf01203g11009, Peinf101Scf01203g11017, Peinf101Scf01208g02030, Peinf101Scf01214g04049, Peinf101Scf01234g02016, Peinf101Scf01234g08031, Peinf101Scf01234g10054, Peinf101Scf01241g03013, Peinf101Scf01254g10015, Peinf101Scf01262g08009, Peinf101Scf01267g04027, Peinf101Scf01271g04030, Peinf101Scf01271g07056, Peinf101Scf01271g08030, Peinf101Scf01271g10033, Peinf101Scf01278g04015,
Peinf101Scf01278g08022, Peinf101Scf01279g00012, Peinf101Scf01285g07007, Peinf101Scf01292g00018, Peinf101Scf01294g03038, Peinf101Scf01294g07069, Peinf101Scf01295g00002, Peinf101Scf01317g06027, Peinf101Scf01327g00003, Peinf101Scf01336g01002, Peinf101Scf01349g10031, Peinf101Scf01365g02024, Peinf101Scf01368g05019, Peinf101Scf01368g06023, Peinf101Scf01380g03014, Peinf101Scf01385g00006, Peinf101Scf01393g00009, Peinf101Scf01402g00014, Peinf101Scf01402g03041, Peinf101Scf01409g00003, Peinf101Scf01436g05017, Peinf101Scf01436g12031, Peinf101Scf01436g12039, Peinf101Scf01452g03026, Peinf101Scf01452g13030,
Peinf101Scf01452g13036, Peinf101Scf01461g00016, Peinf101Scf01468g00003, Peinf101Scf01468g00016, Peinf101Scf01468g03032, Peinf101Scf01468g06037, Peinf101Scf01470g06006, Peinf101Scf01480g11020, Peinf101Scf01481g00005, Peinf101Scf01482g05031, Peinf101Scf01482g05042, Peinf101Scf01482g08034, Peinf101Scf01482g09024, Peinf101Scf01482g11005, Peinf101Scf01482g15035, Peinf101Scf01502g04021, Peinf101Scf01503g01016, Peinf101Scf01533g01006, Peinf101Scf01533g04027, Peinf101Scf01533g05080, Peinf101Scf01553g03013, Peinf101Scf01556g04025, Peinf101Scf01568g05007, Peinf101Scf01574g05007, Peinf101Scf01579g00007,
Peinf101Scf01605g07010, Peinf101Scf01611g02010, Peinf101Scf01611g04001, Peinf101Scf01619g00010, Peinf101Scf01630g00010, Peinf101Scf01633g00022, Peinf101Scf01633g02005, Peinf101Scf01633g04032, Peinf101Scf01633g04036, Peinf101Scf01633g04038, Peinf101Scf01633g06043, Peinf101Scf01642g01025, Peinf101Scf01659g02030, Peinf101Scf01688g02033, Peinf101Scf01694g00001, Peinf101Scf01697g00006, Peinf101Scf01724g03027, Peinf101Scf01734g04039, Peinf101Scf01740g04015, Peinf101Scf01748g00023, Peinf101Scf01767g01056, Peinf101Scf01824g00009, Peinf101Scf01836g00004, Peinf101Scf01836g05027, Peinf101Scf01836g09022,
Peinf101Scf01853g04019, Peinf101Scf01875g01008, Peinf101Scf01876g00001, Peinf101Scf01876g00002, Peinf101Scf01878g01003, Peinf101Scf01889g16045, Peinf101Scf01933g02017, Peinf101Scf01933g06022, Peinf101Scf01945g01009, Peinf101Scf01945g07002, Peinf101Scf01961t00001, Peinf101Scf01969g01034, Peinf101Scf01969g06030, Peinf101Scf01996g01038, Peinf101Scf02018g00018, Peinf101Scf02030g02015, Peinf101Scf02040g00020, Peinf101Scf02062g00006, Peinf101Scf02073g00021, Peinf101Scf02089g02022, Peinf101Scf02089g02034, Peinf101Scf02092g00020, Peinf101Scf02093g03024, Peinf101Scf02131g00001, Peinf101Scf02142g00001,
Peinf101Scf02142g00002, Peinf101Scf02148g00001, Peinf101Scf02160g00007, Peinf101Scf02160g03005, Peinf101Scf02160g05013, Peinf101Scf02206g06026, Peinf101Scf02239g00010, Peinf101Scf02272g00002, Peinf101Scf02279g02027, Peinf101Scf02312g03017, Peinf101Scf02312g04075, Peinf101Scf02318g01025, Peinf101Scf02318g02027, Peinf101Scf02318g02059, Peinf101Scf02318g03047, Peinf101Scf02318g10048, Peinf101Scf02318g11062, Peinf101Scf02326t03001, Peinf101Scf02332g02001, Peinf101Scf02339g03009, Peinf101Scf02339g09012, Peinf101Scf02361g00002, Peinf101Scf02382g07040, Peinf101Scf02382g07044, Peinf101Scf02382g09072,
Peinf101Scf02395g01018, Peinf101Scf02395g02007, Peinf101Scf02395g02050, Peinf101Scf02408g00001, Peinf101Scf02451g00023, Peinf101Scf02496g00008, Peinf101Scf02502g00010, Peinf101Scf02513g00003, Peinf101Scf02522g00008, Peinf101Scf02571t01001, Peinf101Scf02593t01001, Peinf101Scf02596g00033, Peinf101Scf02621g01031, Peinf101Scf02658g00001, Peinf101Scf02695g01026, Peinf101Scf02695g02052, Peinf101Scf02695g02053, Peinf101Scf02698g01013, Peinf101Scf02712g02018, Peinf101Scf02715g00023, Peinf101Scf02728g00032, Peinf101Scf02756g00021, Peinf101Scf02757g00026, Peinf101Scf02759g01003, Peinf101Scf02789g00008,
Peinf101Scf02798g01006, Peinf101Scf02877g01043, Peinf101Scf02918g01043, Peinf101Scf02920g00033, Peinf101Scf02920g02028, Peinf101Scf02920g02058, Peinf101Scf02929g00001, Peinf101Scf02974g01016, Peinf101Scf03005g02013, Peinf101Scf03025g00022, Peinf101Scf03029g01025, Peinf101Scf03039g06036, Peinf101Scf03039g06038, Peinf101Scf03045g00021, Peinf101Scf03058g00016, Peinf101Scf03069g02006, Peinf101Scf03074g00060, Peinf101Scf03112g00007, Peinf101Scf03171g01033, Peinf101Scf03408g00003, Peinf101Scf03422g00005, Peinf101Scf03443g01038, Peinf101Scf03456g00005, Peinf101Scf03456g00016, Peinf101Scf03535g00016,
Peinf101Scf03556g00037, Peinf101Scf03573g00016, Peinf101Scf03596g00023, Peinf101Scf03643g00027, Peinf101Scf03679g00023, Peinf101Scf03679g01004, Peinf101Scf03683g01015, Peinf101Scf03744g00037, Peinf101Scf03816g00028, Peinf101Scf03887g00004, Peinf101Scf04017g01047, Peinf101Scf04017g01075, Peinf101Scf04042g00017, Peinf101Scf04055g00018, Peinf101Scf04098g00011, Peinf101Scf04394g00020, Peinf101Scf04399g00031, Peinf101Scf04403g00028, Peinf101Scf04495g00045, Peinf101Scf04923g00002, Peinf101Scf04980g00001, Peinf101Scf05015g00028, Peinf101Scf05020g00007, Peinf101Scf05095g00009, Peinf101Scf05179g00019,
Peinf101Scf05179g00031, Peinf101Scf05424g00018, Peinf101Scf05457g00010, Peinf101Scf05543g00007, Peinf101Scf05577g00034, Peinf101Scf05638g00010, Peinf101Scf05641g00011, Peinf101Scf05641g00013, Peinf101Scf05756g00003, Peinf101Scf06265g00020, Peinf101Scf06817g00007, Peinf101Scf06916g00038, Peinf101Scf06960g00009, Peinf101Scf07101g00001, Peinf101Scf07173g00024, Peinf101Scf07445g00005, Peinf101Scf07448g00010, Peinf101Scf09544g00004, Peinf101Scf09649g00006, Peinf101Scf09845g00006, Peinf101Scf10045g00002, Peinf101Scf11228g00001, Peinf101Scf11271g00005, Peinf101Scf11273g00032, Peinf101Scf11623g00001,
Peinf101Scf12361g00001, Peinf101Scf13076g00003, Peinf101Scf14024g00006, Peinf101Scf15726g00001, Peinf101Scf17730g00001, Peinf101Scf20132g00001, Peinf101Scf20611g00003

Regulon: Peinf101Scf02246g01012 targets
